Set: OXIDATIVE_PHOSPHORYLATION
Species: Gossypium arboreum
Database: PlantGSEA
Description: ko00190 Oxidative phosphorylation

Genes (198):
Cotton_A_00054, Cotton_A_00228, Cotton_A_00689, Cotton_A_00692, Cotton_A_00741, Cotton_A_00900, Cotton_A_01119, Cotton_A_01571, Cotton_A_01719, Cotton_A_01724, Cotton_A_01725, Cotton_A_01988, Cotton_A_02073, Cotton_A_02094, Cotton_A_02158, Cotton_A_02411, Cotton_A_02608, Cotton_A_02985, Cotton_A_03051, Cotton_A_03219, Cotton_A_04306, Cotton_A_04795, Cotton_A_05610, Cotton_A_05726, Cotton_A_05967,
Cotton_A_06463, Cotton_A_06727, Cotton_A_06785, Cotton_A_07156, Cotton_A_07187, Cotton_A_07269, Cotton_A_07299, Cotton_A_07339, Cotton_A_07526, Cotton_A_07859, Cotton_A_08575, Cotton_A_08822, Cotton_A_08903, Cotton_A_09053, Cotton_A_09115, Cotton_A_09252, Cotton_A_09377, Cotton_A_09439, Cotton_A_09444, Cotton_A_09477, Cotton_A_09593, Cotton_A_09808, Cotton_A_10045, Cotton_A_10046, Cotton_A_10047,
Cotton_A_10048, Cotton_A_10049, Cotton_A_10062, Cotton_A_10072, Cotton_A_10073, Cotton_A_10078, Cotton_A_10079, Cotton_A_10089, Cotton_A_10188, Cotton_A_10260, Cotton_A_10266, Cotton_A_10590, Cotton_A_10608, Cotton_A_10609, Cotton_A_10830, Cotton_A_10909, Cotton_A_11481, Cotton_A_11806, Cotton_A_11952, Cotton_A_12019, Cotton_A_12121, Cotton_A_13048, Cotton_A_13155, Cotton_A_13345, Cotton_A_13422,
Cotton_A_13815, Cotton_A_13853, Cotton_A_13968, Cotton_A_14098, Cotton_A_14619, Cotton_A_15087, Cotton_A_15136, Cotton_A_15343, Cotton_A_15414, Cotton_A_15534, Cotton_A_16203, Cotton_A_16750, Cotton_A_16758, Cotton_A_16875, Cotton_A_16922, Cotton_A_16931, Cotton_A_17055, Cotton_A_17071, Cotton_A_17242, Cotton_A_17339, Cotton_A_17777, Cotton_A_18069, Cotton_A_18158, Cotton_A_18486, Cotton_A_19115,
Cotton_A_19335, Cotton_A_19381, Cotton_A_19438, Cotton_A_19748, Cotton_A_19957, Cotton_A_19962, Cotton_A_20394, Cotton_A_20689, Cotton_A_21034, Cotton_A_21212, Cotton_A_21682, Cotton_A_21683, Cotton_A_22232, Cotton_A_22495, Cotton_A_23431, Cotton_A_23480, Cotton_A_23632, Cotton_A_24471, Cotton_A_24775, Cotton_A_24924, Cotton_A_24927, Cotton_A_25023, Cotton_A_25193, Cotton_A_25209, Cotton_A_25516,
Cotton_A_25549, Cotton_A_25882, Cotton_A_26406, Cotton_A_26515, Cotton_A_26756, Cotton_A_27154, Cotton_A_27223, Cotton_A_27386, Cotton_A_27407, Cotton_A_27413, Cotton_A_27482, Cotton_A_27486, Cotton_A_27972, Cotton_A_27976, Cotton_A_28004, Cotton_A_28201, Cotton_A_28254, Cotton_A_28256, Cotton_A_28297, Cotton_A_28538, Cotton_A_28562, Cotton_A_29167, Cotton_A_29938, Cotton_A_30053, Cotton_A_30286,
Cotton_A_30673, Cotton_A_30824, Cotton_A_30852, Cotton_A_31581, Cotton_A_31623, Cotton_A_31687, Cotton_A_31866, Cotton_A_31902, Cotton_A_32100, Cotton_A_32372, Cotton_A_32410, Cotton_A_32411, Cotton_A_32514, Cotton_A_32525, Cotton_A_32896, Cotton_A_33154, Cotton_A_33190, Cotton_A_33714, Cotton_A_33873, Cotton_A_34108, Cotton_A_34410, Cotton_A_34445, Cotton_A_34446, Cotton_A_35444, Cotton_A_35460,
Cotton_A_35757, Cotton_A_36252, Cotton_A_36253, Cotton_A_36254, Cotton_A_36517, Cotton_A_36637, Cotton_A_36638, Cotton_A_36883, Cotton_A_37239, Cotton_A_37285, Cotton_A_37353, Cotton_A_37572, Cotton_A_37906, Cotton_A_37992, Cotton_A_38399, Cotton_A_39154, Cotton_A_39331, Cotton_A_39406, Cotton_A_39808, Cotton_A_39996, Cotton_A_40183, Cotton_A_40624, Cotton_A_41257
